Pathway: Fructose and mannose metabolism - Paraburkholderia aromaticivorans
KEGG pathway parb00051
Organism: Paraburkholderia aromaticivorans (Prokaryotes > Bacteria > Betaproteobacteria > Paraburkholderia)
Derived from the reference map by orthology, which does not show that the pathway is active here.
Class: Metabolism > Carbohydrate metabolism

GDP-Man biosynthesis, Fru-6P => GDP-Man (module M01000, complete in this genome)
(1) D-Fructose 6-phosphate <=> D-Mannose 6-phosphate. D-Mannose 6-phosphate <=> D-Fructose 6-phosphate (R00772, EC 5.3.1.8). Catalysed by mannose-1-phosphate guanylyltransferase / mannose-6-phosphate isomerase: CJU94_16565, CJU94_02170, CJU94_15220.
(2) D-Mannose 6-phosphate <=> D-Mannose 1-phosphate (R01818, EC 5.4.2.8). Catalysed by phosphomannomutase / phosphoglucomutase: CJU94_01580.
(3) D-Mannose 1-phosphate => GDP-mannose. GTP + D-Mannose 1-phosphate <=> Diphosphate + GDP-mannose (R00885, EC 2.7.7.13). Catalysed by mannose-1-phosphate guanylyltransferase / mannose-6-phosphate isomerase: CJU94_16565, CJU94_02170, CJU94_15220.

GDP-6-deoxy-Tal biosynthesis, GDP-Man => GDP-6-deoxy-Tal (module M01019, complete in this genome)
(1) GDP-mannose => GDP-4-dehydro-6-deoxy-D-mannose. GDP-mannose <=> GDP-4-dehydro-6-deoxy-D-mannose + H2O (R00888, EC 4.2.1.47). Catalysed by GDPmannose 4,6-dehydratase: gmd (CJU94_02150), gmd (CJU94_15165).
(2) GDP-4-dehydro-6-deoxy-D-mannose => GDP-6-deoxy-D-talose. GDP-6-deoxy-D-talose + NAD+ <=> GDP-4-dehydro-6-deoxy-D-mannose + NADH + H+ (R03396, EC 1.1.1.135). Catalysed by GDP-6-deoxy-D-talose 4-dehydrogenase: CJU94_01855. Alternatively: GDP-6-deoxy-D-talose + NADP+ <=> GDP-4-dehydro-6-deoxy-D-mannose + NADPH + H+ (R03398, EC 1.1.1.135). Catalysed by GDP-6-deoxy-D-talose 4-dehydrogenase: CJU94_01855.

Further reactions
* GDP-4-dehydro-6-deoxy-D-mannose => GDP-L-fucose. GDP-L-fucose + NADP+ <=> GDP-4-dehydro-6-deoxy-D-mannose + NADPH + H+ (R05692, EC 1.1.1.271). Catalysed by GDP-L-fucose synthase: CJU94_02145.
* D-Fructose => D-Fructose 6-phosphate. ATP + D-Fructose <=> ADP + D-Fructose 6-phosphate (R00760, EC 2.7.1.4). Catalysed by fructokinase: CJU94_04410.
* D-Fructose 6-phosphate => D-Fructose 1,6-bisphosphate. ATP + D-Fructose 6-phosphate <=> ADP + D-Fructose 1,6-bisphosphate (R00756, EC 2.7.1.11). Catalysed by 6-phosphofructokinase 2: CJU94_13505.
* D-Fructose 1,6-bisphosphate => D-Fructose 6-phosphate. D-Fructose 1,6-bisphosphate + H2O <=> D-Fructose 6-phosphate + Orthophosphate (R00762, EC 3.1.3.11). Catalysed by fructose-1,6-bisphosphatase I / sedoheptulose-1,7-bisphosphatase: CJU94_38025, CJU94_31130; fructose-1,6-bisphosphatase I: CJU94_09605.
* D-Fructose 1,6-bisphosphate <=> D-Glyceraldehyde 3-phosphate. D-Fructose 1,6-bisphosphate <=> Glycerone phosphate + D-Glyceraldehyde 3-phosphate (R01068, EC 4.1.2.13). Catalysed by fructose-bisphosphate aldolase, class I: CJU94_22505; fructose-bisphosphate aldolase, class II: CJU94_31145, CJU94_38040, CJU94_08590.
* D-Glyceraldehyde 3-phosphate <=> Glycerone phosphate (R01015, EC 5.3.1.1). Catalysed by triosephosphate isomerase (TIM): CJU94_18555.
* D-Fructose 1-phosphate <=> Glycerone phosphate + D-Glyceraldehyde (R02568, EC 4.1.2.13). Catalysed by fructose-bisphosphate aldolase, class I: CJU94_22505; fructose-bisphosphate aldolase, class II: CJU94_31145, CJU94_38040, CJU94_08590.
* D-Mannose => D-Mannose 6-phosphate. Protein N(pi)-phospho-L-histidine + D-Mannose <=> Protein histidine + D-Mannose 6-phosphate (R02630, EC 2.7.1.191). Catalysed by mannose PTS system EIIA component: CJU94_03920.
* L-Rhamnofuranose => L-Rhamnono-1,4-lactone. L-Rhamnofuranose + NAD+ <=> L-Rhamnono-1,4-lactone + NADH + H+ (R03942, EC 1.1.1.173). Catalysed by L-rhamnose 1-dehydrogenase: CJU94_23860.
* L-Rhamnonate => 2-Dehydro-3-deoxy-L-rhamnonate. L-Rhamnonate <=> 2-Dehydro-3-deoxy-L-rhamnonate + H2O (R03774, EC 4.2.1.90). Catalysed by L-rhamnonate dehydratase: CJU94_23865.
* 2-Dehydro-3-deoxy-L-rhamnonate => 2,4-Diketo-3-deoxy-L-fuconate. 2-Dehydro-3-deoxy-L-rhamnonate + NAD+ <=> 2,4-Diketo-3-deoxy-L-fuconate + NADH + H+ (R11339, EC 1.1.1.401). Catalysed by 2-dehydro-3-deoxy-L-rhamnonate dehydrogenase (NAD+): CJU94_35365, CJU94_23875.
* alpha-D-Glucose <=> D-Fructose (R00878, EC 5.3.1.5). Catalysed by xylose isomerase: xylA (CJU94_30080).
* L-Fucose => L-Fucono-1,5-lactone. L-Fucose + NAD+ <=> L-Fucono-1,5-lactone + NADH + H+ (R08926, EC 1.1.1.122). Catalysed by D-threo-aldose 1-dehydrogenase: CJU94_28980.
* L-Fucono-1,5-lactone => L-Fuconate. L-Fucono-1,5-lactone + H2O <=> L-Fuconate (R10689, EC 3.1.1.120). Catalysed by L-fucono-1,5-lactonase: CJU94_28985.
* L-Fuconate => 2-Dehydro-3-deoxy-L-fuconate. L-Fuconate <=> 2-Dehydro-3-deoxy-L-fuconate + H2O (R03688, EC 4.2.1.68). Catalysed by L-fuconate dehydratase: CJU94_33760.
* 2-Dehydro-3-deoxy-L-fuconate => 2,4-Diketo-3-deoxy-L-fuconate. 2-Dehydro-3-deoxy-L-fuconate + NAD+ <=> 2,4-Diketo-3-deoxy-L-fuconate + NADH + H+ (R10690, EC 1.1.1.434). Catalysed by 2-dehydro-3-deoxy-L-fuconate 4-dehydrogenase: CJU94_28990.
* L-Rhamnose => L-Rhamnono-1,4-lactone. L-Rhamnose + NADP+ <=> L-Rhamnono-1,4-lactone + NADPH + H+ (R10788, EC 1.1.1.377, 1.1.1.378). Catalysed by L-rhamnose 1-dehydrogenase: CJU94_23860.
* L-Rhamnose => L-Rhamnono-1,4-lactone. L-Rhamnose + NAD+ <=> L-Rhamnono-1,4-lactone + NADH + H+ (R10995, EC 1.1.1.378). Catalysed by L-rhamnose 1-dehydrogenase: CJU94_23860.
* Mannitol <=> D-Fructose. Mannitol + NAD+ <=> D-Fructose + NADH + H+ (R00868, EC 1.1.1.11). Catalysed by D-arabinitol 4-dehydrogenase: CJU94_08790.

Modules complete in this genome
* GDP-L-Fuc biosynthesis, GDP-Man => GDP-L-Fuc (M01016)
* GDP-Man biosynthesis, Fru-6P => GDP-Man (M01000)
* GDP-6-deoxy-Tal biosynthesis, GDP-Man => GDP-6-deoxy-Tal (M01019)
